Pathway: Sulfur relay system - Imperialibacter roseus
KEGG pathway iro04122
Organism: Imperialibacter roseus (Prokaryotes > Bacteria > Bacteroidota > Imperialibacter)
Genes are placed on KEGG's reference pathway by orthology. The organism may not use every step.
Only part of this genome's gene assignments is listed here.
Class: Genetic Information Processing > Folding, sorting and degradation

## Genes
- mnmA (RT717_11410): tRNA-uridine 2-sulfurtransferase [K00566; EC 2.8.1.13]
- RT717_06555: sulfurtransferase [K01011; EC 2.8.1.1, 2.8.1.2]
- RT717_17205: rhodanese-like domain-containing protein [K01011; EC 2.8.1.1, 2.8.1.2]
- moaC (RT717_04330): cyclic pyranopterin monophosphate synthase MoaC [K03637; EC 4.6.1.17]
- RT717_04335: NTP transferase domain-containing protein [K03637; EC 4.6.1.17]
- moaA (RT717_15745): GTP 3',8-cyclase [K03639; EC 4.1.99.22]
